Organism: Dromas ardeola. Proteins placed by automatic annotation (unreviewed entries).

Member: deoxyhypusine monooxygenase (EC 1.14.99.29). Genes: Dohh (DROARD_R11559, A0A7K5XX06)
  [eIF5A protein]-deoxyhypusine + AH2 + O2 = [eIF5A protein]-hypusine + A + H2O [RHEA:14101]

Pathway: eIF5A hypusination (protein modification) in Dromas ardeola.
